Organism: [Clostridium] leptum DSM 753. Proteins placed by automatic annotation (unreviewed entries).

Sub-pathway: D-alanine from L-alanine
Step 1 of 1: alanine racemase (EC 5.1.1.1). Genes: alr (CH238_10315, A7VP14)
  L-alanine = D-alanine [RHEA:20249]

Pathway: D-alanine biosynthesis (amino-acid biosynthesis) in [Clostridium] leptum DSM 753.
